Glycerol degradation via glycerol kinase pathway in Streptomyces malaysiensis

Class: Polyol metabolism. Proteins placed by automatic annotation (unreviewed entries).

Sub-pathway: sn-glycerol 3-phosphate from glycerol
Step 1 of 1: glycerol kinase (EC 2.7.1.30). Genes: glpK (SMF913_11421, A0A291SJ61), glpK (SMF913_26717, A0A2J7YT85), glpK (SMF913_10998, A0A2J7Z3X0), glpK (SMF913_12199, A0A2J7Z7D4)
  glycerol + ATP = sn-glycerol 3-phosphate + ADP + H(+) [RHEA:21644]
